Valine biosynthesis

Organism: Chara braunii
Source: Plant Reactome R-CBA-1119600; GO: L-valine biosynthetic process (GO:0009099)

Inferred computationally, by protein orthology, from the curated rice pathway; names of forms and residue numbers follow that pathway's proteins.

Part of: Amino acid biosynthesis

Steps in order:

Step 1. acetolactate synthase
Reaction: 2 PYR → 2-acetolactate + CO2
Takes place in: cytosol
Catalyst: acetolactate synthase, acetolactate synthase activity (EC 2.2.1.6)
Where:
  PYR = pyruvate
  2-acetolactate = (2S)-2-hydroxy-2-methyl-3-oxobutanoic acid
  acetolactate synthase = any of CBR_g49479, Homologues of thiamine pyrophosphate enzyme (LOC_OS02G30630.1), CBR_g29370
  Homologues of thiamine pyrophosphate enzyme (LOC_OS02G30630.1) = any of CBR_g8113, CBR_g42125, CBR_g8110, CBR_g8112, CBR_g8138, CBR_g18887
Next: step 2

Step 2. ketol-acid reductoisomerase
Reaction: 2-acetolactate + NADPH + H+ → 2,3-dihydroxy-isovalerate + NADP+
Takes place in: cytosol
Catalyst: CBR_g28546, ketol-acid reductoisomerase activity (EC 1.1.1.86)
Where:
  2,3-dihydroxy-isovalerate = (R)-2,3-dihydroxy-3-methylbutanoic acid
Next: step 3

Step 3. dihydroxy-acid dehydratase
Reaction: 2,3-dihydroxy-isovalerate → H2O + KIV
Takes place in: cytosol
Catalyst: CBR_g16971, dihydroxy-acid dehydratase activity (EC 4.2.1.9)
Where:
  KIV = 3-methyl-2-oxobutanoate
Leads on, in another pathway, to: 2-isopropylmalate synthase (in Leucine biosynthesis)

Members (10): CBR_g16971, CBR_g18887, CBR_g28546, CBR_g29370, CBR_g42125, CBR_g49479, CBR_g8110, CBR_g8112, CBR_g8113, CBR_g8138